L-threonine biosynthesis in Rhodoglobus vestalii

Class: Amino-acid biosynthesis. Proteins placed by automatic annotation (unreviewed entries).

Sub-pathway: L-threonine from L-aspartate
Step 1 of 5: aspartate kinase (EC 2.7.2.4). Genes: FB472_0964 (A0A8H2PTL7)
  L-aspartate + ATP = 4-phospho-L-aspartate + ADP [RHEA:23776]
Step 2 of 5: aspartate-semialdehyde dehydrogenase (EC 1.2.1.11). Genes: asd (FB472_0963, A0A8H2K598)
  L-aspartate 4-semialdehyde + phosphate + NADP(+) = 4-phospho-L-aspartate + NADPH + H(+) [RHEA:24284]
Step 3 of 5: homoserine dehydrogenase (EC 1.1.1.3). Genes: FB472_0589 (A0A8H2PTZ4)
  L-homoserine + NAD(+) = L-aspartate 4-semialdehyde + NADH + H(+) [RHEA:15757]
  L-homoserine + NADP(+) = L-aspartate 4-semialdehyde + NADPH + H(+) [RHEA:15761]
Step 4 of 5: homoserine kinase (EC 2.7.1.39). Genes: thrB (FB472_0587, A0A8H2K4K3)
  L-homoserine + ATP = O-phospho-L-homoserine + ADP + H(+) [RHEA:13985]
Step 5 of 5: threonine synthase (EC 4.2.3.1). Genes: FB472_0588 (A0A8H2PTA6)
  O-phospho-L-homoserine + H2O = L-threonine + phosphate [RHEA:10840]
